# Biosynthesis of various plant secondary metabolites - Exiguobacterium acetylicum
KEGG pathway eace00999
Organism: Exiguobacterium acetylicum (Prokaryotes > Bacteria > Bacilli > Exiguobacterium)
The steps and any description are KEGG's general ones. This genome's genes are matched to them by orthology.
Class: Metabolism > Biosynthesis of other secondary metabolites

## Reactions
- L-Methionine => S-Adenosyl-L-methionine. Orthophosphate + Diphosphate + S-Adenosyl-L-methionine <=> ATP + L-Methionine + H2O (R00177, EC 2.5.1.6). Catalysed by S-adenosylmethionine synthetase: metK (KKI46_12555).
- cis-beta-D-Glucosyl-2-hydroxycinnamate => cis-2-Hydroxycinnamate. cis-beta-D-Glucosyl-2-hydroxycinnamate + H2O <=> cis-2-Hydroxycinnamate + D-Glucose (R04998, EC 3.2.1.21). Catalysed by beta-glucosidase: KKI46_16250; beta-glucosidase: KKI46_01930.
- 3-Dehydroshikimate => 3,5-Dehydroshikimate. 3-Dehydroshikimate + NADP+ <=> 3,5-Dehydroshikimate + NADPH + H+ (R12885, EC 1.1.1.25). Catalysed by shikimate dehydrogenase: aroE (KKI46_04230).
